Fatty acid degradation - Ignicoccus pacificus
KEGG pathway ipc00071
Organism: Ignicoccus pacificus (Prokaryotes > Archaea > Thermoproteota > Ignicoccus)
Projected from a reference pathway through KEGG orthologs, so not all of it need apply to this organism.
Class: Metabolism > Lipid metabolism

Reactions
- 3-Oxohexanoyl-CoA <=> Butanoyl-CoA + Acetyl-CoA. Acetyl-CoA + Butanoyl-CoA <=> CoA + 3-Oxohexanoyl-CoA (R01177, EC 2.3.1.9). Catalysed by acetyl-CoA C-acetyltransferase: IPA_07235.
- Acetoacetyl-CoA <=> Acetyl-CoA. 2 Acetyl-CoA <=> CoA + Acetoacetyl-CoA (R00238, EC 2.3.1.9). Catalysed by acetyl-CoA C-acetyltransferase: IPA_07235.
- Hexadecanoic acid <=> Palmitoyl-CoA. ATP + Hexadecanoic acid + CoA <=> AMP + Palmitoyl-CoA + Diphosphate (R01280, EC 6.2.1.3). Catalysed by long-chain-fatty-acid---CoA ligase: IPA_01710.

Modules complete in this genome
- beta-Oxidation, acyl-CoA synthesis (M00086)
